Organism: Kushneria sinocarnis. Proteins placed by automatic annotation (unreviewed entries).

Sub-pathway: nicotinate D-ribonucleotide from nicotinate
Step 1 of 1: nicotinate phosphoribosyltransferase (EC 6.3.4.21). Genes: pncB (C7446_1523, A0A420WX73)
  5-phospho-alpha-D-ribose 1-diphosphate + nicotinate + ATP + H2O = nicotinate beta-D-ribonucleotide + ADP + phosphate + diphosphate [RHEA:36163]

Sub-pathway: nicotinate D-ribonucleotide from quinolinate
Step 1 of 1: nicotinate-nucleotide diphosphorylase (carboxylating) (EC 2.4.2.19). Genes: C7446_0104 (A0A420X0C1)
  nicotinate beta-D-ribonucleotide + CO2 + diphosphate = quinolinate + 5-phospho-alpha-D-ribose 1-diphosphate + 2 H(+) [RHEA:12733]

Sub-pathway: deamido-NAD(+) from nicotinate D-ribonucleotide
Step 1 of 1: nicotinate-nucleotide adenylyltransferase (EC 2.7.7.18). Genes: nadD (C7446_1355, A0A420WYV1)
  nicotinate beta-D-ribonucleotide + ATP + H(+) = deamido-NAD(+) + diphosphate [RHEA:22860]

Sub-pathway: NAD(+) from deamido-NAD(+) (L-Gln route)
Step 1 of 1: NAD(+) synthase (glutamine-hydrolyzing) (EC 6.3.5.1). Genes: nadE (C7446_3022, A0A420WSV2)
  deamido-NAD(+) + L-glutamine + ATP + H2O = L-glutamate + AMP + diphosphate + NAD(+) + H(+) [RHEA:24384]

Sub-pathway: NAD(+) from deamido-NAD(+) (ammonia route)
Step 1 of 1: NAD(+) synthase (EC 6.3.1.5). Genes: nadE (C7446_2791, A0A420WU16)
  deamido-NAD(+) + NH4(+) + ATP = AMP + diphosphate + NAD(+) + H(+) [RHEA:21188]

Not placed at a step:
Other members. Genes: C7446_0641 (A0A420WZD4)

Pathway: NAD(+) biosynthesis (cofactor biosynthesis) in Kushneria sinocarnis.
